Organism: [Ruminococcus] lactaris ATCC 29176. Proteins placed by automatic annotation (unreviewed entries).

Member: galactokinase (EC 2.7.1.6). Genes: galK (RUMLAC_02783, B5CTG0)
  alpha-D-galactose + ATP = alpha-D-galactose 1-phosphate + ADP + H(+) [RHEA:13553]
Member: UDP-glucose--hexose-1-phosphate uridylyltransferase (EC 2.7.7.12). Genes: galT (RUMLAC_02782, B5CTF9)
  alpha-D-galactose 1-phosphate + UDP-alpha-D-glucose = alpha-D-glucose 1-phosphate + UDP-alpha-D-galactose [RHEA:13989]
Member: UDP-glucose 4-epimerase (EC 5.1.3.2). Genes: galE (RUMLAC_01890, B5CQZ1)
  UDP-alpha-D-glucose = UDP-alpha-D-galactose [RHEA:22168]

Pathway: galactose metabolism (carbohydrate metabolism) in [Ruminococcus] lactaris ATCC 29176.
